# Limonene and pinene degradation - Mycolicibacterium doricum
KEGG pathway mdr00903
Organism: Mycolicibacterium doricum (Prokaryotes > Bacteria > Actinomycetota > Mycolicibacterium)
Genes are placed on KEGG's reference pathway by orthology. The organism may not use every step.
Class: Metabolism > Metabolism of terpenoids and polyketides

## Reactions
* Perillyl aldehyde => Perillic acid. Perillyl aldehyde + H2O + NAD+ <=> Perillic acid + NADH + H+ (R06366, EC 1.2.1.3). Catalysed by aldehyde dehydrogenase (NAD+): MDOR_31120, MDOR_39180.
* Limonene-1,2-epoxide => Limonene-1,2-diol. Limonene-1,2-epoxide + H2O <=> Limonene-1,2-diol (R05784, EC 3.3.2.8). Catalysed by limonene-1,2-epoxide hydrolase: MDOR_14830.
* (4S)-Limonene-1,2-epoxide => (1R,2R,4S)-Limonene-1,2-diol. (4S)-Limonene-1,2-epoxide + H2O <=> (1R,2R,4S)-Limonene-1,2-diol (R09387, EC 3.3.2.8). Catalysed by limonene-1,2-epoxide hydrolase: MDOR_14830.
